Cyanoamino acid metabolism - Mycolicibacterium mucogenicum
KEGG pathway mmuc00460
Organism: Mycolicibacterium mucogenicum (Prokaryotes > Bacteria > Actinomycetota > Mycolicibacterium)
Genes are placed on KEGG's reference pathway by orthology. The organism may not use every step.
Only part of this genome's gene assignments is listed here.
Class: Metabolism > Metabolism of other amino acids

## Reactions
Formamide => Ammonia. Formamide + H2O <=> Formate + Ammonia (R00524, EC 3.5.1.49). Catalysed by formamidase: C1S78_011255.
L-Asparagine => L-Aspartate. L-Asparagine + H2O <=> L-Aspartate + Ammonia (R00485, EC 3.5.1.1). Catalysed by L-asparaginase: C1S78_013795, C1S78_019660, C1S78_021795.
Glycine <=> L-Serine. 5,10-Methylenetetrahydrofolate + Glycine + H2O <=> Tetrahydrofolate + L-Serine (R00945, EC 2.1.2.1). Catalysed by glycine hydroxymethyltransferase: C1S78_005290, C1S78_014115, C1S78_022375.
